Organism: Pseudoalteromonas amylolytica. Proteins placed by automatic annotation (unreviewed entries).

Sub-pathway: isopentenyl diphosphate from 1-deoxy-D-xylulose 5-phosphate
Step 1 of 6: 1-deoxy-D-xylulose-5-phosphate reductoisomerase (EC 1.1.1.267). Genes: dxr (BET10_08425, A0A1S1MVE0)
  2-C-methyl-D-erythritol 4-phosphate + NADP(+) = 1-deoxy-D-xylulose 5-phosphate + NADPH + H(+) [RHEA:13717]
Step 2 of 6: 2-C-methyl-D-erythritol 4-phosphate cytidylyltransferase (EC 2.7.7.60). Genes: ispD (BET10_13915, A0A1S1MUJ5)
  2-C-methyl-D-erythritol 4-phosphate + CTP + H(+) = 4-CDP-2-C-methyl-D-erythritol + diphosphate [RHEA:13429]
Step 3 of 6: 4-(cytidine 5'-diphospho)-2-C-methyl-D-erythritol kinase (EC 2.7.1.148). Genes: ispE (BET10_20675, A0A1S1MPY5)
  4-CDP-2-C-methyl-D-erythritol + ATP = 4-CDP-2-C-methyl-D-erythritol 2-phosphate + ADP + H(+) [RHEA:18437]
Step 4 of 6: 2-C-methyl-D-erythritol 2,4-cyclodiphosphate synthase (EC 4.6.1.12). Genes: ispF (BET10_13910, A0A1S1MYE5)
  4-CDP-2-C-methyl-D-erythritol 2-phosphate = 2-C-methyl-D-erythritol 2,4-cyclic diphosphate + CMP [RHEA:23864]
Step 5 of 6: (E)-4-hydroxy-3-methylbut-2-enyl-diphosphate synthase (flavodoxin) (EC 1.17.7.3). Genes: ispG (BET10_06335, A0A1S1N045)
  (2E)-4-hydroxy-3-methylbut-2-enyl diphosphate + oxidized [flavodoxin] + H2O + 2 H(+) = 2-C-methyl-D-erythritol 2,4-cyclic diphosphate + reduced [flavodoxin] [RHEA:43604]
Step 6 of 6: 4-hydroxy-3-methylbut-2-enyl diphosphate reductase (EC 1.17.7.4). Genes: ispH (BET10_17960, A0A1S1MPV2)
  dimethylallyl diphosphate + 2 oxidized [2Fe-2S]-[ferredoxin] + H2O = (2E)-4-hydroxy-3-methylbut-2-enyl diphosphate + 2 reduced [2Fe-2S]-[ferredoxin] + 2 H(+) [RHEA:24825]
  isopentenyl diphosphate + 2 oxidized [2Fe-2S]-[ferredoxin] + H2O = (2E)-4-hydroxy-3-methylbut-2-enyl diphosphate + 2 reduced [2Fe-2S]-[ferredoxin] + 2 H(+) [RHEA:24488]

Pathway: isopentenyl diphosphate biosynthesis via DXP pathway (isoprenoid biosynthesis) in Pseudoalteromonas amylolytica.
